One subsystem of EMBL GEMs Vibrio diazotrophicus NBRC 103148, a genome-scale metabolic model of Vibrio diazotrophicus NBRC 103148: 15 reactions and 15 genes.
The model file names no subsystems; reactions are grouped by the subsystem or pathway that their identifiers have in BiGG, VMH, KEGG or MetaCyc, so a group may be only a fragment of its pathway.

- ATP + Alpha-D-Ribose 5-phosphate <=> AMP + H+ + 5-Phospho-alpha-D-ribose 1-diphosphate in the cytosol. Phosphoribosylpyrophosphate synthetase (EC 2.7.6.1), encoded by AAGA51_RS11425 [WP_042484128_1].
- ATP + 5-Phospho-alpha-D-ribose 1-diphosphate => Diphosphate + 1-(5-Phosphoribosyl)-ATP in the cytosol. ATP phosphoribosyltransferase (EC 2.4.2.17), encoded by hisG [WP_042481938_1].
- H2O + 1-(5-Phosphoribosyl)-ATP => H+ + Diphosphate + 1-(5-Phosphoribosyl)-AMP in the cytosol. Phosphoribosyl-ATP pyrophosphatase (EC 3.6.1.31), encoded by hisIE [WP_042481952_1].
- H2O + 1-(5-Phosphoribosyl)-AMP => 1-(5-Phosphoribosyl)-5-[(5-phosphoribosylamino)methylideneamino]imidazole-4-carboxamide in the cytosol. Phosphoribosyl-AMP cyclohydrolase (EC 3.5.4.19), encoded by hisIE [WP_042481952_1].
- 1-(5-Phosphoribosyl)-5-[(5-phosphoribosylamino)methylideneamino]imidazole-4-carboxamide <=> 5-[(5-phospho-1-deoxyribulos-1-ylamino)methylideneamino]-1-(5-phosphoribosyl)imidazole-4-carboxamide in the cytosol. 1-(5-phosphoribosyl)-5-[(5-phosphoribosylamino)methylideneamino)imidazole-4-carboxamide isomerase (EC 5.3.1.16), encoded by hisA [WP_042481949_1].
- L-Glutamine + 5-[(5-phospho-1-deoxyribulos-1-ylamino)methylideneamino]-1-(5-phosphoribosyl)imidazole-4-carboxamide => 5-Amino-1-(5-Phospho-D-ribosyl)imidazole-4-carboxamide + D-erythro-1-(Imidazol-4-yl)glycerol 3-phosphate + L-Glutamate + H+ in the cytosol. Imidazole-glycerol-3-phosphate synthase (EC 4.1.3.-), encoded by hisH [WP_042481947_1] and hisF [WP_042481950_1].
- D-erythro-1-(Imidazol-4-yl)glycerol 3-phosphate => H2O + 3-(Imidazol-4-yl)-2-oxopropyl phosphate in the cytosol. Imidazoleglycerol-phosphate dehydratase (EC 4.2.1.19), encoded by hisB [WP_042481945_1].
- L-Glutamate + 3-(Imidazol-4-yl)-2-oxopropyl phosphate => 2-Oxoglutarate + L-Histidinol phosphate in the cytosol. Histidinol-phosphate transaminase (EC 2.6.1.9), encoded by hisC [WP_042481943_1].
- H2O + L-Histidinol phosphate => L-Histidinol + Phosphate in the cytosol. Histidinol-phosphatase (EC 3.1.3.15), encoded by hisB [WP_042481945_1].
- H2O + L-Histidinol + 2 NAD+ => 3 H+ + L-Histidine + 2 NADH in the cytosol. Histidinol dehydrogenase (EC 1.1.1.23), encoded by hisD [WP_042481941_1].
- L-Histidine => Ammonium + Urocanate in the cytosol. Histidase r (EC 4.3.1.3), encoded by AAGA51_RS09765 [WP_042481790_1] or hutH [WP_042488395_1].
- H2O + Urocanate => 4-Imidazolone-5-propanoate in the cytosol. Urocanase (EC 4.2.1.49), encoded by hutU [WP_042488398_1].
- H2O + 4-Imidazolone-5-propanoate => H+ + N-Formimidoyl-L-glutamate in the cytosol. Imidazolonepropionase (EC 3.5.2.7), encoded by hutI [WP_042488401_1].
- 2 H+ + H2O + N-Formimidoyl-L-glutamate => Ammonia + N-Formyl-L-glutamate in the cytosol. FORGLUIH (EC 3.5.3.13), encoded by AAGA51_RS18875 [WP_042482966_1].
- H2O + N-Formyl-L-glutamate => Formate + L-Glutamate + 2 H+ in the cytosol. N-Formyl-L-glutamate amidohydrolase (EC 3.5.1.68), encoded by hutG [WP_042482962_1].

Subsystem: Histidine metabolism